MapMan bin: RNA processing > pre-mRNA splicing > U2-type-intron-specific major spliceosome > U2 small nuclear ribonucleoprotein particle (snRNP) > splicing factor 3A complex
Species: Panicum hallii
Database: MapMan bin assignment (PLAZA 5.0)
Identifier: 16.2.1.2.3
Parent bin: RNA processing > pre-mRNA splicing > U2-type-intron-specific major spliceosome > U2 small nuclear ribonucleoprotein particle (snRNP)
Child terms with annotated genes: RNA processing > pre-mRNA splicing > U2-type-intron-specific major spliceosome > U2 small nuclear ribonucleoprotein particle (snRNP) > splicing factor 3A complex > component SF3A1 (1); RNA processing > pre-mRNA splicing > U2-type-intron-specific major spliceosome > U2 small nuclear ribonucleoprotein particle (snRNP) > splicing factor 3A complex > component SF3A2 (1); RNA processing > pre-mRNA splicing > U2-type-intron-specific major spliceosome > U2 small nuclear ribonucleoprotein particle (snRNP) > splicing factor 3A complex > component SF3A3 (2)

RNA processing > pre-mRNA splicing > U2-type-intron-specific major spliceosome > U2 small nuclear ribonucleoprotein particle (snRNP) > splicing factor 3A complex > component SF3A1 (1):
- Pahal.5G226800

RNA processing > pre-mRNA splicing > U2-type-intron-specific major spliceosome > U2 small nuclear ribonucleoprotein particle (snRNP) > splicing factor 3A complex > component SF3A2 (1):
- Pahal.9G522600

RNA processing > pre-mRNA splicing > U2-type-intron-specific major spliceosome > U2 small nuclear ribonucleoprotein particle (snRNP) > splicing factor 3A complex > component SF3A3 (2):
Pahal.5G204601, Pahal.5G204900
